Subunit: GPR50
Organism: Homo sapiens

Predicted complexes listed under this subunit:
- GPR50, ALK [hu.MAP3]
- MAS1, GPR50 [hu.MAP2, hu.MAP3]
- IRS4, MTNR1A, MTNR1B, GPR50 [CFinder, Compleat]